Alanine and Aspartate Metabolism in Novispirillum itersonii subsp itersonii ATCC 12639
Subsystem of EMBL GEMs Novispirillum itersonii subsp itersonii ATCC 12639, a genome-scale metabolic model of Novispirillum itersonii subsp itersonii ATCC 12639. It holds 9 reactions and 19 genes.
The model file names no subsystems; reactions are grouped by the subsystem or pathway that their identifiers have in BiGG, VMH, KEGG or MetaCyc, so a group may be only a fragment of its pathway.

- L-Alanine ⇌ D-Alanine in the cytosol. Alanine racemase (EC 5.1.1.1), encoded by WP_019644015.1.
- D-Alanine + FAD + H2O → FADH2 + Ammonium + Pyruvate in the cytosol. D-Amino acid dehydrogenase (EC 1.4.99.1), encoded by WP_019646345.1.
- 2-Oxoglutarate + L-Alanine ⇌ L-Glutamate + Pyruvate in the cytosol. L-alanine transaminase (EC 2.6.1.2), encoded by WP_019643929.1 or WP_019644635.1 or WP_019645039.1 or WP_081628447.1.
- 2-Oxoglutarate + L-Aspartate ⇌ L-Glutamate + Oxaloacetate in the cytosol. Aspartate transaminase (EC 2.6.1.1), encoded by WP_019643666.1 or WP_019644320.1 or WP_019644328.1 or WP_019644334.1 or WP_019644821.1 or WP_019646762.1 or WP_081628447.1.
- L-Asparagine + H2O → L-Aspartate + Ammonium in the periplasm. L-asparaginase (EC 3.5.1.38), encoded by WP_081628387.1.
- L-Asparagine + H2O → L-Aspartate + Ammonium in the cytosol. L-asparaginase (EC 3.5.1.38), encoded by WP_019644571.1 or WP_081628387.1.
- L-Aspartate + ATP + L-Glutamine + H2O → AMP + L-Asparagine + L-Glutamate + H+ + Diphosphate in the cytosol. Asparagine synthase (glutamine-hydrolysing) (EC 6.3.5.4), encoded by WP_019643482.1 or WP_019644088.1 or WP_019646562.1.
- L-Aspartate + H2O + O2 → Hydrogen peroxide + Ammonium + Oxaloacetate in the cytosol. L-aspartate oxidase (EC 1.4.3.2), encoded by WP_019645651.1.
- L-Aspartate → Fumarate + Ammonium in the cytosol. L-aspartase (EC 4.3.1.1), encoded by WP_026345334.1.